External stimuli response > virus > tobamovirus multiplication > small GTPase (ARL8)
Oryza sativa Japonica Group, MapMan bin assignment (MapMan store resource 541)

Identifier: 26.11.2.4
Parent bin: External stimuli response > virus > tobamovirus multiplication

Genes assigned to this bin (2):
- LOC4330631 (ADP-ribosylation factor-like protein 8c)
- LOC4331969 (ADP-ribosylation factor-like protein 8a)
